Kalax.0843s0001 targets
Kalanchoe marnieriana, PlantRegMap

Method: promoter scan with the factor's binding motif, no further support

Genes with the motif in their promoter (747):
Kalax.0229s0073, Kalax.0622s0028, Kalax.0207s0023, Kalax.0028s0088, Kalax.0185s0041, Kalax.1270s0010, Kalax.1307s0001, Kalax.0001s0095, Kalax.0166s0070, Kalax.0196s0071, Kalax.0374s0028, Kalax.0293s0025, Kalax.0114s0041, Kalax.0005s0075, Kalax.0047s0096, Kalax.0907s0002, Kalax.1466s0002, Kalax.0813s0010, Kalax.0442s0030, Kalax.0341s0054, Kalax.0386s0007, Kalax.0058s0043, Kalax.0559s0026, Kalax.0281s0037, Kalax.0029s0057,
Kalax.0058s0112, Kalax.0002s0228, Kalax.0172s0071, Kalax.0496s0009, Kalax.0797s0006, Kalax.0087s0069, Kalax.0033s0016, Kalax.0053s0002, Kalax.0102s0050, Kalax.0142s0048, Kalax.0011s0176, Kalax.0058s0005, Kalax.0398s0035, Kalax.0479s0018, Kalax.0084s0035, Kalax.0681s0012, Kalax.3189s0001, Kalax.1085s0003, Kalax.0033s0006, Kalax.0032s0095, Kalax.0776s0006, Kalax.0008s0015, Kalax.0309s0009, Kalax.0400s0012, Kalax.0165s0062,
Kalax.0172s0064, Kalax.1135s0003, Kalax.1031s0001, Kalax.0463s0011, Kalax.1605s0002, Kalax.0245s0027, Kalax.0164s0039, Kalax.0341s0049, Kalax.0448s0008, Kalax.0117s0010, Kalax.0956s0010, Kalax.0415s0018, Kalax.0009s0069, Kalax.0236s0044, Kalax.0007s0181, Kalax.1423s0007, Kalax.0399s0038, Kalax.0478s0033, Kalax.0081s0012, Kalax.0420s0007, Kalax.0012s0258, Kalax.0089s0021, Kalax.0755s0009, Kalax.0028s0100, Kalax.0438s0002,
Kalax.1742s0002, Kalax.0915s0005, Kalax.0199s0039, Kalax.0082s0095, Kalax.0589s0006, Kalax.0082s0049, Kalax.0372s0032, Kalax.0456s0003, Kalax.0037s0012, Kalax.0356s0035, Kalax.0006s0119, Kalax.1055s0001, Kalax.0316s0018, Kalax.0073s0102, Kalax.0130s0082, Kalax.0303s0032, Kalax.0006s0247, Kalax.0659s0002, Kalax.0031s0147, Kalax.0152s0033, Kalax.0833s0013, Kalax.0039s0160, Kalax.0049s0021, Kalax.1192s0007, Kalax.0229s0008,
Kalax.0011s0043, Kalax.0351s0042, Kalax.0492s0046, Kalax.0163s0019, Kalax.0349s0004, Kalax.1199s0003, Kalax.0771s0006, Kalax.0061s0127, Kalax.0005s0248, Kalax.0858s0013, Kalax.0132s0049, Kalax.0807s0005, Kalax.0752s0009, Kalax.0791s0002, Kalax.0165s0049, Kalax.0831s0002, Kalax.0491s0010, Kalax.0647s0020, Kalax.0273s0007, Kalax.0822s0002, Kalax.0463s0010, Kalax.0016s0186, Kalax.1202s0001, Kalax.0200s0016, Kalax.0005s0031,
Kalax.0027s0166, Kalax.0901s0003, Kalax.0206s0058, Kalax.0164s0065, Kalax.0023s0059, Kalax.0377s0050, Kalax.0158s0055, Kalax.0157s0012, Kalax.0154s0001, Kalax.0411s0014, Kalax.0325s0012, Kalax.0284s0009, Kalax.0329s0051, Kalax.0186s0013, Kalax.0006s0267, Kalax.0682s0015, Kalax.0002s0142, Kalax.0096s0058, Kalax.0188s0048, Kalax.0708s0019, Kalax.0979s0009, Kalax.0146s0002, Kalax.0005s0068, Kalax.0104s0087, Kalax.0160s0013,
Kalax.0109s0111, Kalax.0514s0010, Kalax.0339s0015, Kalax.1048s0004, Kalax.0065s0098, Kalax.0599s0016, Kalax.0677s0022, Kalax.0115s0033, Kalax.0229s0072, Kalax.0483s0012, Kalax.0009s0001, Kalax.0919s0011, Kalax.0293s0024, Kalax.0097s0069, Kalax.0529s0003, Kalax.0307s0004, Kalax.1523s0002, Kalax.0260s0023, Kalax.0017s0121, Kalax.0162s0105, Kalax.1636s0002, Kalax.0645s0004, Kalax.0444s0032, Kalax.0461s0031, Kalax.0631s0014,
Kalax.0267s0034, Kalax.0330s0041, Kalax.0249s0013, Kalax.0087s0059, Kalax.0128s0034, Kalax.0010s0165, Kalax.0112s0057, Kalax.0038s0105, Kalax.0423s0010, Kalax.0067s0103, Kalax.0315s0040, Kalax.0016s0206, Kalax.0205s0045, Kalax.0702s0004, Kalax.0001s0032, Kalax.1617s0001, Kalax.0053s0020, Kalax.0026s0070, Kalax.0445s0017, Kalax.0009s0010, Kalax.0014s0060, Kalax.0149s0014, Kalax.0479s0019, Kalax.0230s0022, Kalax.0021s0120,
Kalax.0351s0006, Kalax.0184s0043, Kalax.0358s0025, Kalax.0028s0066, Kalax.1182s0002, Kalax.1302s0002, Kalax.0266s0039, Kalax.0061s0076, Kalax.0044s0079, Kalax.0105s0004, Kalax.0034s0157, Kalax.0093s0092, Kalax.1090s0002, Kalax.0385s0043, Kalax.0719s0004, Kalax.0806s0006, Kalax.0303s0031, Kalax.0136s0026, Kalax.0182s0042, Kalax.0565s0032, Kalax.0010s0112, Kalax.1117s0012, Kalax.0230s0014, Kalax.0010s0035, Kalax.1051s0010,
Kalax.0017s0159, Kalax.0137s0001, Kalax.1202s0013, Kalax.0895s0010, Kalax.0085s0040, Kalax.0005s0099, Kalax.0030s0109, Kalax.0846s0008, Kalax.0735s0009, Kalax.0201s0028, Kalax.0579s0003, Kalax.0216s0054, Kalax.0039s0178, Kalax.0217s0056, Kalax.0302s0037, Kalax.0109s0074, Kalax.0492s0003, Kalax.0181s0064, Kalax.0089s0008, Kalax.0431s0007, Kalax.0186s0024, Kalax.0675s0012, Kalax.0221s0018, Kalax.0217s0068, Kalax.0756s0009,
Kalax.0835s0012, Kalax.0023s0086, Kalax.0260s0006, Kalax.0352s0053, Kalax.0810s0003, Kalax.0136s0064, Kalax.0197s0042, Kalax.0189s0051, Kalax.0258s0058, Kalax.0018s0172, Kalax.0545s0018, Kalax.0217s0018, Kalax.0676s0004, Kalax.0444s0027, Kalax.0010s0129, Kalax.0544s0019, Kalax.0385s0019, Kalax.0420s0047, Kalax.0294s0022, Kalax.0005s0100, Kalax.0847s0007, Kalax.0128s0023, Kalax.0096s0055, Kalax.0001s0067, Kalax.0363s0002,
Kalax.0895s0009, Kalax.0650s0008, Kalax.0499s0003, Kalax.0145s0017, Kalax.0136s0071, Kalax.1092s0008, Kalax.0248s0048, Kalax.0586s0028, Kalax.0114s0062, Kalax.0262s0005, Kalax.0893s0011, Kalax.0854s0024, Kalax.0002s0268, Kalax.0285s0030, Kalax.0354s0018, Kalax.0426s0002, Kalax.0180s0028, Kalax.0026s0134, Kalax.0002s0151, Kalax.1580s0001, Kalax.0013s0191, Kalax.0893s0010, Kalax.1788s0001, Kalax.0329s0002, Kalax.0016s0246,
Kalax.0673s0008, Kalax.0019s0044, Kalax.0005s0018, Kalax.0063s0102, Kalax.0816s0014, Kalax.0291s0024, Kalax.0203s0015, Kalax.0375s0014, Kalax.0200s0005, Kalax.0279s0026, Kalax.0033s0028, Kalax.0132s0088, Kalax.0458s0009, Kalax.0021s0106, Kalax.0127s0009, Kalax.0205s0013, Kalax.0268s0034, Kalax.0020s0212, Kalax.0016s0115, Kalax.0634s0001, Kalax.0184s0006, Kalax.0901s0002, Kalax.1052s0008, Kalax.0121s0007, Kalax.0175s0020,
Kalax.0747s0009, Kalax.0335s0051, Kalax.0710s0008, Kalax.0946s0006, Kalax.0001s0143, Kalax.1368s0004, Kalax.0903s0009, Kalax.0061s0159, Kalax.0057s0104, Kalax.0118s0061, Kalax.0029s0067, Kalax.0140s0047, Kalax.0098s0011, Kalax.0450s0015, Kalax.1389s0005, Kalax.0187s0028, Kalax.0051s0010, Kalax.0077s0066, Kalax.1063s0005, Kalax.0152s0043, Kalax.0023s0060, Kalax.0035s0135, Kalax.0020s0111, Kalax.0031s0029, Kalax.0408s0001,
Kalax.0493s0037, Kalax.0744s0011, Kalax.1121s0004, Kalax.1835s0002, Kalax.0276s0038, Kalax.0733s0016, Kalax.0253s0047, Kalax.0586s0029, Kalax.0140s0058, Kalax.0263s0066, Kalax.0568s0021, Kalax.0009s0024, Kalax.0044s0009, Kalax.1633s0005, Kalax.0118s0014, Kalax.0832s0009, Kalax.0109s0049, Kalax.0730s0003, Kalax.0039s0044, Kalax.0008s0200, Kalax.0334s0008, Kalax.0321s0037, Kalax.1021s0007, Kalax.0928s0014, Kalax.0928s0004,
Kalax.0992s0001, Kalax.0069s0090, Kalax.0496s0028, Kalax.0778s0010, Kalax.0119s0010, Kalax.0291s0005, Kalax.0016s0075, Kalax.0649s0018, Kalax.0072s0027, Kalax.0462s0023, Kalax.1236s0001, Kalax.0092s0016, Kalax.0032s0144, Kalax.0201s0039, Kalax.0555s0010, Kalax.1113s0005, Kalax.0147s0006, Kalax.0049s0004, Kalax.0129s0027, Kalax.0001s0149, Kalax.0258s0042, Kalax.0146s0049, Kalax.0034s0049, Kalax.0362s0037, Kalax.0072s0084,
Kalax.0213s0027, Kalax.0631s0024, Kalax.0644s0014, Kalax.0135s0024, Kalax.0150s0033, Kalax.0757s0018, Kalax.0427s0004, Kalax.0002s0332, Kalax.0178s0092, Kalax.0164s0091, Kalax.0406s0019, Kalax.0132s0048, Kalax.0401s0009, Kalax.0591s0007, Kalax.1148s0003, Kalax.0034s0059, Kalax.0666s0019, Kalax.0377s0012, Kalax.1589s0003, Kalax.0074s0026, Kalax.0451s0039, Kalax.0561s0019, Kalax.1109s0003, Kalax.0965s0004, Kalax.0682s0006,
Kalax.0421s0047, Kalax.0446s0014, Kalax.0145s0021, Kalax.0375s0054, Kalax.0276s0020, Kalax.0007s0192, Kalax.0022s0024, Kalax.0773s0033, Kalax.0001s0270, Kalax.0217s0019, Kalax.0066s0061, Kalax.0551s0006, Kalax.0232s0030, Kalax.0049s0027, Kalax.0390s0018, Kalax.1476s0005, Kalax.0355s0015, Kalax.0360s0002, Kalax.1200s0016, Kalax.0105s0003, Kalax.0009s0044, Kalax.0023s0139, Kalax.0776s0020, Kalax.0797s0003, Kalax.1411s0005,
Kalax.0173s0037, Kalax.0298s0072, Kalax.0009s0002, Kalax.1143s0011, Kalax.0711s0017, Kalax.0368s0013, Kalax.0196s0087, Kalax.0691s0007, Kalax.0014s0033, Kalax.0385s0011, Kalax.0204s0075, Kalax.0415s0004, Kalax.0591s0027, Kalax.0178s0091, Kalax.0434s0034, Kalax.0539s0019, Kalax.0260s0008, Kalax.1354s0005, Kalax.0062s0091, Kalax.0074s0009, Kalax.0249s0023, Kalax.0009s0018, Kalax.0023s0178, Kalax.0188s0023, Kalax.0204s0030,
Kalax.0432s0033, Kalax.0038s0166, Kalax.0116s0040, Kalax.0038s0135, Kalax.1116s0010, Kalax.0739s0022, Kalax.0022s0179, Kalax.0163s0037, Kalax.0434s0015, Kalax.0683s0008, Kalax.0958s0008, Kalax.0385s0028, Kalax.1301s0011, Kalax.0005s0280, Kalax.0180s0034, Kalax.0930s0015, Kalax.0178s0058, Kalax.0014s0088, Kalax.0258s0043, Kalax.0655s0005, Kalax.0035s0125, Kalax.1210s0006, Kalax.0001s0235, Kalax.0580s0004, Kalax.0092s0099,
Kalax.0189s0058, Kalax.0235s0039, Kalax.0001s0133, Kalax.0540s0008, Kalax.1724s0002, Kalax.0724s0005, Kalax.0114s0032, Kalax.0064s0022, Kalax.0013s0093, Kalax.0015s0059, Kalax.0229s0040, Kalax.0364s0013, Kalax.0420s0016, Kalax.0569s0006, Kalax.0006s0171, Kalax.1081s0023, Kalax.0020s0125, Kalax.1107s0004, Kalax.0011s0012, Kalax.0213s0026, Kalax.1572s0001, Kalax.0703s0003, Kalax.1148s0004, Kalax.0761s0008, Kalax.0053s0092,
Kalax.0818s0003, Kalax.0052s0086, Kalax.0100s0075, Kalax.0952s0002, Kalax.0771s0015, Kalax.0053s0051, Kalax.0719s0003, Kalax.0067s0015, Kalax.0496s0029, Kalax.0115s0039, Kalax.0092s0008, Kalax.0060s0024, Kalax.0080s0054, Kalax.0210s0038, Kalax.0038s0018, Kalax.0331s0024, Kalax.0133s0043, Kalax.1684s0002, Kalax.0016s0030, Kalax.0017s0226, Kalax.0049s0028, Kalax.0669s0026, Kalax.0523s0015, Kalax.0234s0050, Kalax.1180s0007,
Kalax.0178s0083, Kalax.0310s0019, Kalax.0186s0028, Kalax.0268s0044, Kalax.0019s0088, Kalax.0164s0028, Kalax.0308s0011, Kalax.0030s0124, Kalax.0637s0016, Kalax.0368s0005, Kalax.0789s0006, Kalax.0687s0007, Kalax.0177s0064, Kalax.0869s0002, Kalax.0084s0010, Kalax.0001s0011, Kalax.0180s0060, Kalax.0179s0052, Kalax.0073s0044, Kalax.0055s0005, Kalax.0810s0022, Kalax.0051s0067, Kalax.1194s0004, Kalax.0186s0037, Kalax.0107s0038,
Kalax.0211s0021, Kalax.0020s0124, Kalax.0020s0013, Kalax.0445s0028, Kalax.0016s0037, Kalax.0191s0038, Kalax.0531s0017, Kalax.0670s0016, Kalax.0833s0014, Kalax.0329s0014, Kalax.0493s0044, Kalax.0154s0049, Kalax.0252s0024, Kalax.0164s0021, Kalax.0469s0021, Kalax.0708s0018, Kalax.0351s0007, Kalax.0298s0049, Kalax.0015s0183, Kalax.0199s0029, Kalax.0004s0049, Kalax.0069s0071, Kalax.0490s0035, Kalax.0292s0030, Kalax.0034s0013,
Kalax.0691s0012, Kalax.0022s0153, Kalax.0104s0032, Kalax.0456s0019, Kalax.0186s0064, Kalax.0497s0002, Kalax.0037s0087, Kalax.0131s0050, Kalax.0345s0038, Kalax.0159s0072, Kalax.0142s0012, Kalax.0081s0018, Kalax.0005s0284, Kalax.0110s0090, Kalax.0038s0019, Kalax.0872s0006, Kalax.0131s0040, Kalax.0197s0021, Kalax.0002s0108, Kalax.0208s0014, Kalax.0543s0001, Kalax.0238s0076, Kalax.0459s0002, Kalax.0086s0102, Kalax.0279s0036,
Kalax.0195s0044, Kalax.1189s0005, Kalax.0394s0003, Kalax.0109s0096, Kalax.0189s0025, Kalax.0164s0047, Kalax.0422s0030, Kalax.1216s0004, Kalax.0222s0018, Kalax.0052s0033, Kalax.0439s0013, Kalax.0646s0028, Kalax.0159s0024, Kalax.0013s0276, Kalax.0028s0023, Kalax.0056s0055, Kalax.0024s0020, Kalax.0605s0013, Kalax.0005s0238, Kalax.0076s0067, Kalax.0132s0092, Kalax.0804s0005, Kalax.0384s0002, Kalax.0051s0102, Kalax.0114s0046,
Kalax.0649s0019, Kalax.0847s0016, Kalax.0086s0041, Kalax.0884s0005, Kalax.0194s0003, Kalax.0232s0051, Kalax.0356s0036, Kalax.1287s0003, Kalax.0177s0034, Kalax.0124s0073, Kalax.0114s0021, Kalax.0386s0021, Kalax.0242s0017, Kalax.0160s0010, Kalax.0555s0031, Kalax.0225s0062, Kalax.0066s0069, Kalax.0053s0036, Kalax.0364s0007, Kalax.0299s0003, Kalax.0394s0014, Kalax.0005s0207, Kalax.0024s0070, Kalax.0238s0044, Kalax.0072s0028,
Kalax.0828s0001, Kalax.1157s0001, Kalax.1210s0001, Kalax.0212s0019, Kalax.0008s0229, Kalax.0579s0004, Kalax.0645s0013, Kalax.0277s0051, Kalax.0017s0138, Kalax.0107s0093, Kalax.0092s0034, Kalax.0345s0026, Kalax.0491s0006, Kalax.0204s0022, Kalax.0377s0002, Kalax.0046s0034, Kalax.0195s0032, Kalax.0128s0025, Kalax.0127s0032, Kalax.0039s0161, Kalax.0122s0017, Kalax.0383s0037, Kalax.0323s0003, Kalax.0121s0008, Kalax.1517s0003,
Kalax.0033s0158, Kalax.0060s0089, Kalax.0182s0068, Kalax.0054s0037, Kalax.0073s0054, Kalax.0847s0015, Kalax.0835s0005, Kalax.0034s0079, Kalax.0034s0082, Kalax.0152s0053, Kalax.0081s0004, Kalax.0636s0012, Kalax.0003s0261, Kalax.0351s0041, Kalax.0901s0008, Kalax.0153s0018, Kalax.0338s0002, Kalax.0244s0044, Kalax.0066s0071, Kalax.0038s0153, Kalax.0486s0010, Kalax.0183s0013, Kalax.1296s0006, Kalax.0338s0018, Kalax.0560s0014,
Kalax.0341s0003, Kalax.0878s0002, Kalax.0027s0018, Kalax.0011s0081, Kalax.0088s0007, Kalax.0741s0008, Kalax.1303s0003, Kalax.0733s0013, Kalax.0044s0111, Kalax.0531s0027, Kalax.0174s0031, Kalax.0065s0030, Kalax.0793s0023, Kalax.0492s0022, Kalax.0512s0015, Kalax.0765s0001, Kalax.0060s0125, Kalax.0176s0025, Kalax.0061s0160, Kalax.0084s0017, Kalax.0018s0170, Kalax.0336s0045
